# Ether lipid metabolism - Ooceraea biroi (clonal raider ant)
KEGG pathway obo00565
Organism: Ooceraea biroi (clonal raider ant) (Eukaryotes > Animals > Insects > Hymenoptera)
Projected from a reference pathway through KEGG orthologs, so not all of it need apply to this organism.
Class: Metabolism > Lipid metabolism

[Reactions]
  1-(1-Alkenyl)-sn-glycero-3-phosphocholine => sn-Glycero-3-phosphocholine. 1-(1-Alkenyl)-sn-glycero-3-phosphocholine + H2O <=> Aldehyde + sn-Glycero-3-phosphocholine (R02745, EC 3.3.2.2). Catalysed by alkenylglycerophosphocholine hydrolase: 105286574.
  sn-Glycero-3-phosphoethanolamine => 1-(1-Alkenyl)-sn-glycero-3-phosphoethanolamine. 1-(1-Alkenyl)-sn-glycero-3-phosphoethanolamine + H2O <=> Aldehyde + sn-Glycero-3-phosphoethanolamine (R03415, EC 3.3.2.2). Catalysed by alkenylglycerophosphocholine hydrolase: 105286574.
  O-1-Alk-1-enyl-2-acyl-sn-glycero-3-phosphoethanolamine => 1-(1-Alkenyl)-sn-glycero-3-phosphoethanolamine. O-1-Alk-1-enyl-2-acyl-sn-glycero-3-phosphoethanolamine + H2O <=> 1-(1-Alkenyl)-sn-glycero-3-phosphoethanolamine + Carboxylate (R07379, EC 3.1.1.4). Catalysed by secretory phospholipase A2: 105275225, 105276388, Pla2 (105278373), 105278712, 105282685, GXIVsPLA2 (105283432), 105283629, 105287629; phospholipase B1, membrane-associated: 105284054.
  1-(1-Alkenyl)-sn-glycero-3-phosphoethanolamine => 1-(1-Alkenyl)-sn-glycero-3-phosphate. 1-(1-Alkenyl)-sn-glycero-3-phosphoethanolamine + H2O <=> 1-(1-Alkenyl)-sn-glycero-3-phosphate + Ethanolamine (R07388, EC 3.1.4.39). Catalysed by lysophospholipase D: 105277831.
  O-1-Alk-1-enyl-2-acyl-sn-glycero-3-phosphoethanolamine <=> 1-Alkenyl-2-acylglycerol. O-1-Alk-1-enyl-2-acyl-sn-glycero-3-phosphoethanolamine + CMP <=> 1-Alkenyl-2-acylglycerol + CDP-ethanolamine (R07384, EC 2.7.8.1). Catalysed by ethanolaminephosphotransferase: 105282767; choline/ethanolamine phosphotransferase: bbc (105275992).
  O-1-Alk-1-enyl-2-acyl-sn-glycero-3-phosphoethanolamine => 2-Acyl-1-(1-alkenyl)-sn-glycero-3-phosphate. O-1-Alk-1-enyl-2-acyl-sn-glycero-3-phosphoethanolamine + H2O <=> 2-Acyl-1-(1-alkenyl)-sn-glycero-3-phosphate + Ethanolamine (R07385, EC 3.1.4.4). Catalysed by phospholipase D1/2: Pld (105281694); phospholipase D3/4: 105276788.
  1-Alkyl-2-acetyl-sn-glycerol => 2-Acetyl-1-alkyl-sn-glycero-3-phosphocholine. CDP-choline + 1-Alkyl-2-acetyl-sn-glycerol <=> CMP + 2-Acetyl-1-alkyl-sn-glycero-3-phosphocholine (R04321, EC 2.7.8.2). Catalysed by choline/ethanolamine phosphotransferase: bbc.
  2-Acetyl-1-alkyl-sn-glycero-3-phosphocholine => 1-Organyl-2-lyso-sn-glycero-3-phosphocholine. 2-Acetyl-1-alkyl-sn-glycero-3-phosphocholine + H2O <=> 1-Organyl-2-lyso-sn-glycero-3-phosphocholine + Acetate (R04452, EC 3.1.1.47). Catalysed by platelet-activating factor acetylhydrolase IB subunit alpha: Lis-1 (105285151).
  1-Organyl-2-lyso-sn-glycero-3-phosphocholine => 2-Acetyl-1-alkyl-sn-glycero-3-phosphocholine. Acetyl-CoA + 1-Organyl-2-lyso-sn-glycero-3-phosphocholine <=> CoA + 2-Acetyl-1-alkyl-sn-glycero-3-phosphocholine (R03437, EC 2.3.1.67). Catalysed by lysophosphatidylcholine acyltransferase / lyso-PAF acetyltransferase: LPCAT (105274734).
  1-Organyl-2-lyso-sn-glycero-3-phosphocholine => 1-Radyl-2-acyl-sn-glycero-3-phosphocholine. Acyl-CoA + 1-Organyl-2-lyso-sn-glycero-3-phosphocholine <=> CoA + 1-Radyl-2-acyl-sn-glycero-3-phosphocholine (R03438, EC 2.3.1.23). Catalysed by lysophosphatidylcholine acyltransferase / lyso-PAF acetyltransferase: LPCAT.
  1-Radyl-2-acyl-sn-glycero-3-phosphocholine => 1-Organyl-2-lyso-sn-glycero-3-phosphocholine. 1-Radyl-2-acyl-sn-glycero-3-phosphocholine + H2O <=> 1-Organyl-2-lyso-sn-glycero-3-phosphocholine + Carboxylate (R07387, EC 3.1.1.4). Catalysed by secretory phospholipase A2: 105275225, 105276388, Pla2, 105278712, 105282685, GXIVsPLA2, 105283629, 105287629; phospholipase B1, membrane-associated: 105284054.
  2-Acyl-1-alkyl-sn-glycero-3-phosphate => 1-Alkyl-2-acylglycerol. 2-Acyl-1-alkyl-sn-glycero-3-phosphate + H2O <=> 1-Alkyl-2-acylglycerol + Orthophosphate (R04162, EC 3.1.3.4). Catalysed by phospholipid phosphatase: wun (105279547), 105284019.
  1-Alkyl-2-acylglycerol => 1-Alkyl-2-acylglycerophosphoethanolamine. CDP-ethanolamine + 1-Alkyl-2-acylglycerol <=> CMP + 1-Alkyl-2-acylglycerophosphoethanolamine (R06364, EC 2.7.8.1). Catalysed by ethanolaminephosphotransferase: 105282767; choline/ethanolamine phosphotransferase: bbc.
  1-Alkyl-2-acylglycerophosphoethanolamine => O-1-Alk-1-enyl-2-acyl-sn-glycero-3-phosphoethanolamine. 1-Alkyl-2-acylglycerophosphoethanolamine + 2 Ferrocytochrome b5 + Oxygen + 2 H+ <=> O-1-Alk-1-enyl-2-acyl-sn-glycero-3-phosphoethanolamine + 2 Ferricytochrome b5 + 2 H2O (R04571, EC 1.14.19.77). Catalysed by plasmanylethanolamine desaturase: Kua (105286238).
  1-Alkyl-2-acylglycerol => 1-Radyl-2-acyl-sn-glycero-3-phosphocholine. 1-Alkyl-2-acylglycerol + CDP-choline <=> 1-Radyl-2-acyl-sn-glycero-3-phosphocholine + CMP (R07389, EC 2.7.8.2). Catalysed by choline/ethanolamine phosphotransferase: bbc.
  1-Alkyl-2-acylglycerol => Galactosyl-1-alkyl-2-acylglycerol. 1-Alkyl-2-acylglycerol + UDP-alpha-D-galactose <=> Galactosyl-1-alkyl-2-acylglycerol + UDP (R10804, EC 2.4.1.47). Catalysed by ceramide galactosyltransferase: Ugt50B3 (105284682).
  Acylglycerone phosphate => O-Alkylglycerone phosphate. Acylglycerone phosphate + Long-chain alcohol <=> O-Alkylglycerone phosphate + Long-chain acid anion (R04311, EC 2.5.1.26). Catalysed by alkyldihydroxyacetonephosphate synthase: Agps (105276106).
